Organism: Homo sapiens

Predicted complexes listed under this subunit:
1. DDAH1, DDAH2, [this subunit] [hu.MAP]
2. TSC22D2, MYO7A, [this subunit], TSC22D3, NRBP2, NRBP1 [hu.MAP3]

Subunit: TSC22D1